EMBL GEMs Robbsia andropogonis ICMP2807: Glycine and Serine Metabolism
Organism: Robbsia andropogonis ICMP2807
8 reactions and 13 genes.
The model file names no subsystems; reactions are grouped by the subsystem or pathway that their identifiers have in BiGG, VMH, KEGG or MetaCyc, so a group may be only a fragment of its pathway.

- NADP+ + D-Serine <=> 2-Aminomalonate semialdehyde + H+ + NADPH in the cytosol. D-serine dehydrogenase, encoded by HWX86_RS21450.
- NADP+ + L-Serine <=> 2-Aminomalonate semialdehyde + H+ + NADPH in the cytosol. L-serine dehydrogenase (EC 1.1.1.276), encoded by HWX86_RS21450 or HWX86_RS10640.
- 3-Phospho-D-glycerate + NAD+ => 3-Phosphohydroxypyruvate + H+ + NADH in the cytosol. Phosphoglycerate dehydrogenase (EC 1.1.1.95), encoded by HWX86_RS02715 or HWX86_RS16425 or HWX86_RS13790 or WP_024904623.1.
- 3-Phosphohydroxypyruvate + L-Glutamate => 2-Oxoglutarate + O-Phospho-L-serine in the cytosol. Phosphoserine transaminase (EC 2.6.1.52), encoded by serC.
- H2O + O-Phospho-L-serine => Phosphate + L-Serine in the cytosol. Phosphoserine phosphatase (L-serine) (EC 3.1.3.3), encoded by HWX86_RS12620 or WP_036009114.1.
- L-Serine + 5,6,7,8-Tetrahydrofolate <=> Glycine + H2O + 5,10-Methylenetetrahydrofolate in the cytosol. Glycine hydroxymethyltransferase, reversible (EC 2.1.2.1), encoded by glyA.
- Acetyl-CoA + Glycine <=> L-2-Amino-3-oxobutanoate + CoA in the cytosol. Glycine C-acetyltransferase (EC 2.3.1.37), no gene assigned.
- L-Serine => Ammonium + Pyruvate in the cytosol. L-serine deaminase (EC 4.3.1.19), encoded by ilvA or HWX86_RS17080 or WP_046153070.1.